Nicotinate and nicotinamide metabolism in Pantoea vagans (strain C9-1)
Subsystem of Path2Models BMID000000141043, a genome-scale metabolic model of Pantoea vagans (strain C9-1). It holds 19 reactions and 17 genes.
The model assigns no subsystems; reactions are grouped by the KEGG pathway of their KEGG reaction, so a group may be only a fragment of its pathway. Arrows are two-way because the pipeline did not curate directions.

- H(+) + hydrogen peroxide + Iminoaspartate ⇌ dioxygen + L-aspartate(1-) in the intracellular. L-aspartate:oxygen oxidoreductase (EC 1.4.3.16), encoded by Pvag_2322.
- H(+) + H(+) + Iminoaspartate + NADPH ⇌ L-aspartate(1-) + NADP(+) in the intracellular. L-aspartate:NADP+ oxidoreductase (deaminating) (EC 1.4.1.21), encoded by Pvag_2322.
- H(+) + H(+) + NADH(2-) + Iminoaspartate ⇌ L-aspartate(1-) + NAD(+) in the intracellular. L-aspartate:NAD+ oxidoreductase (deaminating) (EC 1.4.1.21), encoded by Pvag_2322.
- H(+) + diphosphate(3-) + AMP + NAD(+) ⇌ NH4(+) + ATP + deamido-NAD(2-) in the intracellular. deamido-NAD+:ammonia ligase (AMP-forming) (EC 6.3.1.5, 6.3.5.1), encoded by Pvag_1122.
- H2O + deamido-NAD(2-) ⇌ 2 H(+) + AMP + nicotinate beta-D-ribonucleotide in the intracellular. Deamino-NAD+ nucleotidohydrolase (EC 3.6.1.22, 3.6.1.9), encoded by Pvag_3475.
- 2 H(+) + 5-phosphoribosyl diphosphate + quinolinate(2-) ⇌ diphosphate(3-) + CO(2) + nicotinate beta-D-ribonucleotide in the intracellular. Nicotinate-nucleotide:pyrophosphate phosphoribosyltransferase (carboxylating) (EC 2.4.2.19), encoded by Pvag_0140.
- nicotinate beta-D-ribonucleotide + H2O ⇌ beta-D-ribosylnicotinate + phosphate in the intracellular. Nicotinate D-ribonucleotide phosphohydrolase (EC 3.1.3.5), encoded by Pvag_0034 or Pvag_0420 or Pvag_2109 or Pvag_2440.
- H(+) + nicotinate + alpha-D-ribose 1-phosphate(2-) ⇌ beta-D-ribosylnicotinate + phosphate in the intracellular. Nicotinate D-ribonucleoside:orthophosphate ribosyltransferase (EC 2.4.2.1), encoded by Pvag_2601.
- H(+) + nicotinate beta-D-ribonucleotide + ATP ⇌ diphosphate(3-) + deamido-NAD(2-) in the intracellular. ATP:nicotinamide-nucleotide adenylyltransferase (EC 2.7.7.1, 2.7.7.18), encoded by Pvag_0493.
- H2O + ATP + deamido-NAD(2-) + L-glutamine zwitterion ⇌ H(+) + diphosphate(3-) + AMP + NAD(+) + L-glutamate in the intracellular. Deamido-NAD+:L-glutamine amido-ligase (AMP-forming) (EC 6.3.1.5, 6.3.5.1), encoded by Pvag_1122.
- H2O + NAD(+) ⇌ 2 H(+) + AMP + beta-nicotinamide D-ribonucleotide in the intracellular. NAD+ phosphohydrolase (EC 3.6.1.22, 3.6.1.9, 6.5.1.2), encoded by Pvag_3475.
- H(+) + ATP + beta-nicotinamide D-ribonucleotide ⇌ diphosphate(3-) + NAD(+) in the intracellular. ATP:nicotinamide-nucleotide adenylyltransferase (EC 2.7.7.1, 2.7.7.18), encoded by Pvag_0493.
- H(+) + NADP(+) + ADP ⇌ ATP + NAD(+) in the intracellular. ATP:NAD+ 2'-phosphotransferase (EC 2.7.1.23), encoded by Pvag_2329 or Pvag_1422 or Pvag_1423 or Pvag_3127.
- NADPH + NAD(+) ⇌ NADH(2-) + NADP(+) in the intracellular. NADPH:NAD+ oxidoreductase (EC 1.6.1.1, 1.6.1.2), encoded by Pvag_3127 or Pvag_1422 or Pvag_1423 or Pvag_2329.
- H(+) + nicotinate + 5-phosphoribosyl diphosphate ⇌ diphosphate(3-) + nicotinate beta-D-ribonucleotide in the intracellular. Nicotinate D-ribonucleotide:diphosphate phosphoribosyltransferase (EC 2.4.2.11), encoded by Pvag_0757.
- H2O + beta-nicotinamide D-ribonucleotide ⇌ beta-nicotinamide D-riboside + phosphate in the intracellular. Nicotinamide ribonucleotide phosphohydrolase (EC 3.1.3.5), encoded by Pvag_0034 or Pvag_0420 or Pvag_2109 or Pvag_2440.
- H(+) + nicotinamide + alpha-D-ribose 1-phosphate(2-) ⇌ beta-nicotinamide D-riboside + phosphate in the intracellular. N-Ribosylnicotinamide:orthophosphate ribosyltransferase (EC 2.4.2.1), encoded by Pvag_2601.
- H2O + nicotinamide ⇌ NH4(+) + nicotinate in the intracellular. Nicotinamide amidohydrolase (EC 3.5.1.19), encoded by Pvag_1549.
- Iminoaspartate + glycerone phosphate ⇌ 2 H2O + quinolinate(2-) + phosphate in the intracellular. glycerone phosphate:iminosuccinate alkyltransferase (cyclizing) (EC 2.5.1.72), encoded by Pvag_0569.